CMP-3-deoxy-D-manno-octulosonate biosynthesis in Marilutibacter maris

Class: Nucleotide-sugar biosynthesis. Proteins placed by automatic annotation (unreviewed entries).

Sub-pathway: CMP-3-deoxy-D-manno-octulosonate from 3-deoxy-D-manno-octulosonate and CTP
Step 1 of 1: 3-deoxy-manno-octulosonate cytidylyltransferase (EC 2.7.7.38). Genes: kdsB (C9I47_1714, A0A2U9T4H0)
  3-deoxy-alpha-D-manno-oct-2-ulosonate + CTP = CMP-3-deoxy-beta-D-manno-octulosonate + diphosphate [RHEA:23448]
